Organism: Aegilops tauschii
Source: MapMan bin assignment (PLAZA 5.0)

Genes assigned to this bin (8):
AET1Gv20314200 AET2Gv20168700 AET4Gv20498300 AET0Gv20138200 AET3Gv20785700 AET7Gv20904600 AET7Gv20824200 AET1Gv20707500

MapMan bin: Phytohormone action > abscisic acid > perception and signalling > receptor activities > cytoplasm-localized receptor complex > receptor component PYL/RCAR
Identifier: 11.1.2.1.1.1
Parent bin: Phytohormone action > abscisic acid > perception and signalling > receptor activities > cytoplasm-localized receptor complex
